Pathway: Vitamin B6 metabolism - Rhodanobacter thiooxydans
KEGG pathway rth00750
Organism: Rhodanobacter thiooxydans (Prokaryotes > Bacteria > other Gammaproteobacteria > Rhodanobacter)
Projected from a reference pathway through KEGG orthologs, so not all of it need apply to this organism.
Class: Metabolism > Metabolism of cofactors and vitamins

## Pyridoxal phosphate biosynthesis, erythrose-4P => pyridoxal-P (module M00124, partly present)
(1) D-Erythrose 4-phosphate <=> 4-Phospho-D-erythronate. Reaction R01825. No gene is listed for this step.
(2) 4-Phospho-D-erythronate <=> 2-Oxo-3-hydroxy-4-phosphobutanoate. Reaction R04210. No gene is listed for this step.
(3) 2-Oxo-3-hydroxy-4-phosphobutanoate <=> O-Phospho-4-hydroxy-L-threonine. O-Phospho-4-hydroxy-L-threonine + 2-Oxoglutarate <=> 2-Oxo-3-hydroxy-4-phosphobutanoate + L-Glutamate (R05085, EC 2.6.1.52). Catalysed by phosphoserine aminotransferase: serC (LRK53_09750).
(4) O-Phospho-4-hydroxy-L-threonine => 2-Amino-3-oxo-4-phosphonooxybutyrate. O-Phospho-4-hydroxy-L-threonine + NAD+ <=> 2-Amino-3-oxo-4-phosphonooxybutyrate + NADH + H+ (R05681, EC 1.1.1.262). Catalysed by 4-hydroxythreonine-4-phosphate dehydrogenase: pdxA (LRK53_16185).
(5) 2-Amino-3-oxo-4-phosphonooxybutyrate => 3-Amino-2-oxopropyl phosphate. 2-Amino-3-oxo-4-phosphonooxybutyrate <=> 3-Amino-2-oxopropyl phosphate + CO2 (R07406, EC 1.1.1.262). Catalysed by 4-hydroxythreonine-4-phosphate dehydrogenase: pdxA.
(6) 3-Amino-2-oxopropyl phosphate => Pyridoxine phosphate. 3-Amino-2-oxopropyl phosphate + 1-Deoxy-D-xylulose 5-phosphate <=> Pyridoxine phosphate + Orthophosphate + 2 H2O (R05838, EC 2.6.99.2). Catalysed by pyridoxine 5-phosphate synthase: LRK53_00050.
(7) Pyridoxine phosphate => Pyridoxal phosphate. Pyridoxine phosphate + Oxygen <=> Hydrogen peroxide + Pyridoxal phosphate (R00278, EC 1.4.3.5). Catalysed by pyridoxamine 5'-phosphate oxidase: pdxH (LRK53_05650).

## Further reactions
* O-Phospho-4-hydroxy-L-threonine => 4-Hydroxy-L-threonine. O-Phospho-4-hydroxy-L-threonine + H2O <=> 4-Hydroxy-L-threonine + Orthophosphate (R05086, EC 4.2.3.1). Catalysed by threonine synthase: thrC (LRK53_03155).
* Pyridoxine <=> Pyridoxal. Pyridoxine + Oxygen <=> Pyridoxal + Hydrogen peroxide (R01711, EC 1.4.3.5). Catalysed by pyridoxamine 5'-phosphate oxidase: pdxH.
* Pyridoxamine phosphate => Pyridoxal phosphate. Pyridoxamine phosphate + H2O + Oxygen <=> Pyridoxal phosphate + Ammonia + Hydrogen peroxide (R00277, EC 1.4.3.5). Catalysed by pyridoxamine 5'-phosphate oxidase: pdxH.
* Pyridoxamine <=> Pyridoxal. Pyridoxamine + H2O + Oxygen <=> Pyridoxal + Ammonia + Hydrogen peroxide (R01710, EC 1.4.3.5). Catalysed by pyridoxamine 5'-phosphate oxidase: pdxH.
